A pathway in Rattus norvegicus.

Steps of the pathway:
- [De novo synthesis] leads to Cholesterol (Acquiring cholesterol via de novo synthesis)
- Cholesterol leads to LDL cholesterol (catalysed by (Abcg8, Abcg5); biliary secretion of cholesterol via ABCG5/ABCG8)
- Cholesterol is converted to Bile Acid (catalysed by Cyp7a1; dashed line; First and rate-limiting step in cholesterol conversion into bile acids.)
- Bile Acid leads to Fxr1 (Bile acids in the hepatocytes activate FXR to inhibit CYP7A1.)
- Bile Acid leads to Bile acid (catalysed by Abcb11; Bile acids release into the small intestine)
- Fxr1 inhibits Cyp7a1 (Bile acids in the hepatocytes activate FXR to inhibit CYP7A1.)
- Bile acid binds ASBT (Ee-absorbtion of bile acids into the enterocytes via ASBT)
- ASBT leads to Bile acid
- Bile acid leads to Bile Acid (catalysed by Slc10a1; Transport via portal circulation; Basolateral NTCP transports conjugated bile acids into the hepatocytes.)
- Bile acid leads to Fxr1 (Bile acids in the small intestine activate FXR to induce FGF15.)
- Fxr1 leads to Fgf19 (Bile acids in the small intestine activate FXR to induce FGF15.)
- Fgf19 binds Fgfr4 (FGF15 binds and activates FGFR4)
- Fgfr4 leads to (Mapk1, MAPK3)
- (Mapk1, MAPK3) inhibits Cyp7a1
- LDL leads to Cholesterol (catalysed by Ldlr)

Gene products (12): Mapk1, Fxr1, Slc10a1, Abcg8, Ldlr, Fgfr4, Cyp7a1, ASBT, Abcb11, Abcg5, MAPK3, Fgf19

Small molecules: Bile acid (CHEBI:3098), Bile Acid (CHEBI:3098), Cholesterol (CHEBI:16113), LDL cholesterol (CHEBI:47774)

This is the pathway: Bile acid synthesis and enterohepatic circulation
Rattus norvegicus pathway, WikiPathways WP4389
This pathway was inferred from Homo sapiens pathway WP4389.gpml (WP4389_r140989) with a 92.0% conversion rate.
Classified as: enterocyte; hepatocyte; bile acid biosynthetic pathway

Bile Acid Synthesis and Enterohepathic Circulation. 
In hepatocytes, cholesterol is acquired through de novo synthesis as well as receptor-mediated endocytosis of cholesterol-rich lipoproteins. Cholesterol is eliminated through bile acid synthesis and secretion. The first (and rate-limiting) step in cholesterol conversion  to bile acids is catalyzed by CYP7A1. Bile acids are then secreted into the bile via ABCB11 and released into the small intestine. The majority of bile acids are re-absorbed into the enterocytes via ASBT and transported back to the liver via portal circulation via NTCP.  In the hepatocyte, bile acids activate FXR, which inhibits CYP7A1. In the small intestine, bile acids also activate FXR to induce FGF15, which subsequently binds and activates FGFR4, leading to inhibition of CYP7A1, partially via ERK signaling.
Based on figure 1 in Wang et al.

Linked pathways: De novo synthesis
Diagram labels: Hepatocyte; Enterocyte
Notes on components:
- ASBT: "The SLC10A2 (solute carrier family 10 member 2) gene in humans encodes the bile acid:sodium symporter known as the apical sodium–bile acid transporter (ASBT) or as the ileal bile acid transporter (IBAT)." [https://en.wikipedia.org/wiki/SLC10A2]
References:
- Wang Y et al. (2018) Cholesterol and bile acid-mediated regulation of autophagy in fatty liver diseases and atherosclerosis. Biochim Biophys Acta Mol Cell Biol Lipids. PMID 29653253